# Streptococcus thermophilus LMG 18311

Carbohydrate-active enzymes of this genome, by CAZy family (locus or protein name [GenBank protein]).
Taxonomy ID: 264199
Lineage: cellular organisms; Bacteria; Bacillati; Bacillota; Bacilli; Lactobacillales; Streptococcaceae; Streptococcus; Streptococcus thermophilus
Glycoside Hydrolases (GH) in 17 proteins; GlycosylTransferases (GT) in 25 proteins; Carbohydrate Esterases (CE) in 1 proteins; Carbohydrate-Binding Modules (CBM) in 1 proteins

GH1
  stu1065 (fragment) [AAV60717.1]
  stu1631 (fragment) [AAV61234.1]
  stu1066 (fragment) [AAV60718.1]
GH2
  β-galactosidase (LacZ; stu1397) [AAM28587.1]
GH13
  stu1033 (fragment) [AAV60690.1]
  stu1031 (fragment) [AAV60688.1]
  stu1542 (AmyL) [AAV61145.1]
  stu1887 (fragment) [AAV61486.1]
  stu1886 (fragment) [AAV61485.1]
GH23
  muramidase (StMpg;Bstu0757) [AAV60448.1]
GH25
  stu0699 [AAV60393.1]
  stu1046 (fragment) [AAV60698.1]
GH32
  stu1735 (ScrB) [AAV61334.1]
GH73
  stu0496 (Mur1) [AAV60206.1]
  stu0117 (Mur3) [AAV59842.1]
  stu0869 (Mur2) (fragment) [AAV60538.1]
GH77
  stu1013 (MalQ) [AAV60673.1]
GT1
  stu1105 + stu1104 [AAV60743.1]
GT2
  stu1471 (RgpB) [AAV61081.1]
  stu1485 [AAV61089.1]
  stu1468 (RgpE) [AAV61078.1]
  stu1473 (Rgpx2) [AAV61083.1]
  stu1482 [AAV61086.1]
GT2+GT8
  stu1392 [AAV61007.1]
GT4
  stu0570 [AAV60276.1]
  stu1100 (Eps15) (fragment) [AAV60739.1]
  stu0413 [AAV60128.1]
  stu1092 (Eps15) [AAV60731.1]
  stu0569 [AAV60275.1]
  stu1472 (RgpA) [AAV61082.1]
GT8
  stu0414 [AAV60129.1]
GT11
  stu1097 (Eps11) [AAV60736.1]
GT14
  stu1091 (EpsK) (fragment) [AAV60730.1]
GT28
  stu0732 (MurG) [AAV60425.1]
GT32
  stu1098 (Eps10) [AAV60737.1]
GT35
  stu1012 (GlgP) [AAV60672.1]
GT51
  stu1869 (Pbp1B) [AAV61468.1]
  stu0230 (Pbp1A) [AAV59955.1]
  stu0212 (Pbp2A) [AAV59937.1]
GT119
  peptidoglycan polymerase (FtsW; StFtsW; stu0486) [AAV60196.1]
  stu1229 (RodA) [AAV60863.1]
CE9
  stu0501 (NagA) [AAV60210.1]
CBM50
  stu2006 [AAV61600.1]